UMP biosynthesis via de novo pathway in Cryobacterium arcticum

Class: Pyrimidine metabolism. Proteins placed by automatic annotation (unreviewed entries).

Sub-pathway: (S)-dihydroorotate from bicarbonate
Step 1 of 3: carbamoyl-phosphate synthase (glutamine-hydrolyzing) (EC 6.3.5.5); glutaminase (EC 3.5.1.2). Genes: carA (PA27867_1848, A0A1B1BJV8), carA (CTB96_13430, A0A317ZUL5)
  hydrogencarbonate + L-glutamine + 2 ATP + H2O = carbamoyl phosphate + L-glutamate + 2 ADP + phosphate + 2 H(+) [RHEA:18633]
  L-glutamine + H2O = L-glutamate + NH4(+) [RHEA:15889]
Step 1 of 3: carbamoyl-phosphate synthase (glutamine-hydrolyzing) (EC 6.3.5.5); carbamoyl-phosphate synthase (ammonia) (EC 6.3.4.16). Genes: carB (PA27867_1847, A0A1B1BJP0), carB (CTB96_13425, A0A317ZRF7)
  hydrogencarbonate + L-glutamine + 2 ATP + H2O = carbamoyl phosphate + L-glutamate + 2 ADP + phosphate + 2 H(+) [RHEA:18633]
  hydrogencarbonate + NH4(+) + 2 ATP = carbamoyl phosphate + 2 ADP + phosphate + 2 H(+) [RHEA:18029]
Step 2 of 3: aspartate carbamoyltransferase (EC 2.1.3.2). Genes: pyrB (PA27867_1851, A0A1B1BJU4), pyrB (CTB96_13445, A0A317ZMM0)
  carbamoyl phosphate + L-aspartate = N-carbamoyl-L-aspartate + phosphate + H(+) [RHEA:20013]
Step 3 of 3: dihydroorotase (EC 3.5.2.3). Genes: pyrC (PA27867_1850, A0A1B1BK37), pyrC (CTB96_13440, A0A317ZMH9)
  (S)-dihydroorotate + H2O = N-carbamoyl-L-aspartate + H(+) [RHEA:24296]

Sub-pathway: orotate from (S)-dihydroorotate (quinone route)
Step 1 of 1: dihydroorotate dehydrogenase (quinone) (EC 1.3.5.2). Genes: pyrD (PA27867_1599, A0A1B1BJ69), pyrD (CTB96_12090, A0A317ZVP7)
  (S)-dihydroorotate + a quinone = orotate + a quinol [RHEA:30187]

Sub-pathway: UMP from orotate
Step 1 of 2: orotate phosphoribosyltransferase (EC 2.4.2.10). Genes: pyrE (PA27867_3261, A0A1B1BNT3), pyrE (CTB96_01720, A0A317ZWD8)
  orotidine 5'-phosphate + diphosphate = orotate + 5-phospho-alpha-D-ribose 1-diphosphate [RHEA:10380]
Step 2 of 2: orotidine-5'-phosphate decarboxylase (EC 4.1.1.23). Genes: PA27867_1846 (A0A1B1BJI8), pyrF (CTB96_13420, A0A317ZP69)
  orotidine 5'-phosphate + H(+) = UMP + CO2 [RHEA:11596]

Not placed at a step:
Member. Genes: pyrD (PA27867_1121, A0A1B1BHL5), pyrD (CTB96_07205, A0A317ZUC8)
  (S)-dihydroorotate + A = orotate + AH2 [RHEA:18073]
